Chorismate biosynthesis in Octadecabacter antarcticus 307

Class: Metabolic intermediate biosynthesis. Proteins placed by automatic annotation (unreviewed entries).

Sub-pathway: chorismate from D-erythrose 4-phosphate and phosphoenolpyruvate
Step 2 of 7: 3-dehydroquinate synthase (EC 4.2.3.4). Genes: aroB (OAN307_c23590, M9R5U5)
  7-phospho-2-dehydro-3-deoxy-D-arabino-heptonate = 3-dehydroquinate + phosphate [RHEA:21968]
Step 3 of 7: 3-dehydroquinate dehydratase (EC 4.2.1.10). Genes: aroQ (OAN307_c01300, M9R6H2)
  3-dehydroquinate = 3-dehydroshikimate + H2O [RHEA:21096]
Step 4 of 7: shikimate dehydrogenase (NADP(+)) (EC 1.1.1.25). Genes: aroE (OAN307_c48030, M9REG1)
  shikimate + NADP(+) = 3-dehydroshikimate + NADPH + H(+) [RHEA:17737]
Step 5 of 7: shikimate kinase (EC 2.7.1.71). Genes: aroK (OAN307_c23580, M9R881)
  shikimate + ATP = 3-phosphoshikimate + ADP + H(+) [RHEA:13121]
Step 6 of 7: 3-phosphoshikimate 1-carboxyvinyltransferase (EC 2.5.1.19). Genes: aroA (OAN307_c39600, M9RC99)
  3-phosphoshikimate + phosphoenolpyruvate = 5-O-(1-carboxyvinyl)-3-phosphoshikimate + phosphate [RHEA:21256]
Step 7 of 7: chorismate synthase (EC 4.2.3.5). Genes: aroC (OAN307_c01210, M9R0W8)
  5-O-(1-carboxyvinyl)-3-phosphoshikimate = chorismate + phosphate [RHEA:21020]
